Glycine, serine and threonine metabolism - Candidatus Chromulinivorax destructor
KEGG pathway cdes00260
Organism: Candidatus Chromulinivorax destructor (Prokaryotes > Bacteria > Bacteria incertae sedis > Chromulinivorax)
The steps and any description are KEGG's general ones. This genome's genes are matched to them by orthology.
Only part of this genome's gene assignments is listed here.
Class: Metabolism > Amino acid metabolism

Serine is derived from 3-phospho-D-glycerate, an intermediate of glycolysis, and glycine is derived from serine. Threonine is an essential amino acid, which animals cannot synthesize. In bacteria and plants, threonine is derived from aspartate.

Reactions:
  Glycine <=> L-Serine. 5,10-Methylenetetrahydrofolate + Glycine + H2O <=> Tetrahydrofolate + L-Serine (R00945, EC 2.1.2.1). Catalysed by glycine hydroxymethyltransferase: glyA (C0J27_03190).
